Organism: Algimonas arctica. Proteins placed by automatic annotation (unreviewed entries).

Member: glycine hydroxymethyltransferase (EC 2.1.2.1); D-alanine 2-hydroxymethyltransferase (EC 2.1.2.7). Genes: glyA (GCM10009069_03790, A0A8J3CL87)
  (6R)-5,10-methylene-5,6,7,8-tetrahydrofolate + glycine + H2O = (6S)-5,6,7,8-tetrahydrofolate + L-serine [RHEA:15481]
  (6R)-5,10-methylene-5,6,7,8-tetrahydrofolate + D-alanine + H2O = 2-methylserine + (6S)-5,6,7,8-tetrahydrofolate [RHEA:10064]
Member: methylenetetrahydrofolate reductase (NADH) (EC 1.5.1.54); methylenetetrahydrofolate reductase [NAD(P)H] (EC 1.5.1.20). Genes: GCM10009069_00430 (A0A8J3G119), GCM10009069_05530 (A0A8J3G1I1)
  (6S)-5-methyl-5,6,7,8-tetrahydrofolate + NAD(+) = (6R)-5,10-methylene-5,6,7,8-tetrahydrofolate + NADH + H(+) [RHEA:19821]
Member: methylenetetrahydrofolate dehydrogenase (NADP(+)) (EC 1.5.1.5); methenyltetrahydrofolate cyclohydrolase (EC 3.5.4.9). Genes: folD (GCM10009069_14780, A0A8J3G263)
  (6R)-5,10-methylene-5,6,7,8-tetrahydrofolate + NADP(+) = (6R)-5,10-methenyltetrahydrofolate + NADPH [RHEA:22812]
  (6R)-5,10-methenyltetrahydrofolate + H2O = (6R)-10-formyltetrahydrofolate + H(+) [RHEA:23700]

Pathway: tetrahydrofolate interconversion (one-carbon metabolism) in Algimonas arctica.
